MapMan bin: Protein biosynthesis > aminoacyl-tRNA synthetase activities > glutamyl-tRNA-dependent amidotransferase complex
Species: Durio zibethinus
Database: MapMan bin assignment (PLAZA 5.0)
Identifier: 17.2.8
Parent bin: Protein biosynthesis > aminoacyl-tRNA synthetase activities
Child terms with annotated genes: Protein biosynthesis > aminoacyl-tRNA synthetase activities > glutamyl-tRNA-dependent amidotransferase complex > component GatB (2); Protein biosynthesis > aminoacyl-tRNA synthetase activities > glutamyl-tRNA-dependent amidotransferase complex > component GatC (1)

Protein biosynthesis > aminoacyl-tRNA synthetase activities > glutamyl-tRNA-dependent amidotransferase complex > component GatB (2):
Duzib212G0777, Duzib151G0232

Protein biosynthesis > aminoacyl-tRNA synthetase activities > glutamyl-tRNA-dependent amidotransferase complex > component GatC (1):
- Duzib168G0301
